acyl-CoA hydrolysis

Organism: Glycine max
Source: SoyCyc table of 20230103 (computationally predicted pathway/genome database)

Identifier: PWY-5148
Synonyms: acyl-CoA thioesterase pathway
Pathway class: Fatty Acid and Lipid Biosynthesis
Evidence in the reference record: experimental

Summary (from the reference record of this pathway):
Acyl-CoA thioesterase hydrolyzes fatty acyl-CoAs to free fatty acids. In eukaryotes, the enzyme activity has been detected in the cytosol, ER, mitochondrion and peroxisome. In prokaryotes, the enzymes activity is localized in the periplasm and cytosol. The physiological roles of acyl-CoA thioesterase remain unclear. Works in animal and yeast shed some preliminary clue about the involvement of the enzyme in fatty acid oxidation. ACH2 is the first cloned plant acyl-CoA thioesterase[PMID 14660652]. The gene is highly expressed in mature tissues rather than in germinating seedlings where fatty acid beta-oxidation predominantly occurs. It indicates the role of ACH2 is not linked to fatty acid oxidation.

Steps:
1. a 2,3,4-saturated fatty acyl CoA + H2O => a 2,3,4-saturated fatty acid + coenzyme A + H+ (EC 3.1.2.20; THIOESTER-RXN; location: periplasm (sensu Gram-negative Bacteria), cytosol)
   enzyme: acyl-CoA hydrolase, encoded by Glyma.18G246900, Glyma.18G232200, Glyma.18G224900, Glyma.18G232100, Glyma.18G232000, Glyma.18G232300, Glyma.03G015500, Glyma.03G009800, Glyma.09G260200, Glyma.09G246100, Glyma.07G075500, Glyma.07G075400, Glyma.07G071300, Glyma.07G205900, Glyma.07G018900, Glyma.08G204100, Glyma.02G139600, Glyma.02G224300, Glyma.04G204300, Glyma.04G204200

Genes (20): Glyma.18G246900, Glyma.18G232200, Glyma.18G224900, Glyma.18G232100, Glyma.18G232000, Glyma.18G232300, Glyma.03G015500, Glyma.03G009800, Glyma.09G260200, Glyma.09G246100, Glyma.07G075500, Glyma.07G075400, Glyma.07G071300, Glyma.07G205900, Glyma.07G018900, Glyma.08G204100, Glyma.02G139600, Glyma.02G224300, Glyma.04G204300, Glyma.04G204200
